Pathway: Sulfur metabolism - Pantoea allii
KEGG pathway palt00920
Organism: Pantoea allii (Prokaryotes > Bacteria > Enterobacteria > Pantoea)
Genes are placed on KEGG's reference pathway by orthology. The organism may not use every step.
Only part of this genome's gene assignments is listed here.
Class: Metabolism > Energy metabolism

Sulfur is an essential element for life and the metabolism of organic sulfur compounds plays an important role in the global sulfur cycle. Sulfur occurs in various oxidation states ranging from +6 in sulfate to -2 in sulfide (H2S). Sulfate reduction can occur in both an energy consuming assimilatory pathway and an energy producing dissimilatory pathway. The assimilatory pathway, which is found in a wide range of organisms, produces reduced sulfur compounds for the biosynthesis of S-containing amino acids and does not lead to direct excretion of sulfide. In the dissimilatory pathway, which is restricted to obligatory anaerobic bacterial and archaeal lineages, sulfate (or sulfur) is the terminal electron acceptor of the respiratory chain producing large quantities of inorganic sulfide. Both pathways start from the activation of sulfate by reaction with ATP to form adenylyl sulfate (APS). In the assimilatory pathway APS is converted to 3'-phosphoadenylyl sulfate (PAPS) and then reduced to sulfite, and sulfite is further reduced to sulfide by the assimilatory sulfite reductase. In the dissimilatory pathway APS is directly reduced to sulfite, and sulfite is further reduced to sulfide by the dissimilatory sulfite reductase. The capacity for oxidation of sulfur is quite widespread among bacteria and archaea, comprising phototrophs and chemolithoautotrophs. The SOX (sulfur-oxidation) system is a well-known sulfur oxidation pathway and is found in both photosynthetic and non-photosynthetic sulfur-oxidizing bacteria. Green sulfur bacteria and purple sulfur bacteria carry out anoxygenic photosynthesis with reduced sulfur compounds such as sulfide and elemental sulfur, as well as thiosulfate (in some species with the SOX system), as the electron donor for photoautotrophic growth. In some chemolithoautotrophic sulfur oxidizers (such as Thiobacillus denitrificans), it has been suggested that dissimilatory sulfur reduction enzymes operate in the reverse direction, forming a sulfur oxidation pathway from sulfite to APS and then to sulfate.

Reactions
* Sulfate <=> Adenylyl sulfate. ATP + Sulfate <=> Diphosphate + Adenylyl sulfate (R00529, EC 2.7.7.4). Catalysed by sulfate adenylyltransferase subunit 1: cysN (ACRPH8_04995); sulfate adenylyltransferase subunit 2: cysD (ACRPH8_04990).
* Adenylyl sulfate => 3'-Phosphoadenylyl sulfate. ATP + Adenylyl sulfate <=> ADP + 3'-Phosphoadenylyl sulfate (R00509, EC 2.7.1.25). Catalysed by adenylylsulfate kinase: cysC (ACRPH8_05000).
* Sulfite <=> Hydrogen sulfide. Hydrogen sulfide + 3 NADP+ + 3 H2O <=> Sulfite + 3 NADPH + 3 H+ (R00858, EC 1.8.1.2). Catalysed by sulfite reductase (NADPH) hemoprotein beta-component: cysI (ACRPH8_04930).
* L-Serine => O-Acetyl-L-serine. L-Serine + Acetyl-CoA <=> O-Acetyl-L-serine + CoA (R00586, EC 2.3.1.30). Catalysed by serine O-acetyltransferase: cysE (ACRPH8_00775).
* 3'-Phosphoadenylyl sulfate => Adenylyl sulfate. 3'-Phosphoadenylyl sulfate + H2O <=> Adenylyl sulfate + Orthophosphate (R00508, EC 3.1.3.7). Catalysed by 3'(2'), 5'-bisphosphate nucleotidase: cysQ (ACRPH8_02720).
* O-Succinyl-L-homoserine + Hydrogen sulfide => Succinate + L-Homocysteine. O-Succinyl-L-homoserine + Hydrogen sulfide <=> L-Homocysteine + Succinate (R01288, EC 2.5.1.48). Catalysed by cystathionine gamma-synthase: metB (ACRPH8_00910).
* Alkanesulfonate => Sulfite. Alkanesulfonate + Reduced FMN + Oxygen <=> Aldehyde + FMN + Sulfite + H2O (R07210, EC 1.14.14.5). Catalysed by alkanesulfonate monooxygenase: ssuD (ACRPH8_09255), ssuD (ACRPH8_14840).
* Methanesulfonic acid => Sulfite. Methanesulfonic acid + Reduced FMN + Oxygen <=> FMN + Sulfite + H2O + Formaldehyde (R10206, EC 1.14.14.34, 1.14.14.5). Catalysed by alkanesulfonate monooxygenase: ssuD.

Other genes on the map
* tauB (ACRPH8_02035): taurine transport system ATP-binding protein [K10831; EC 7.6.2.7]
* ssuB (ACRPH8_14850): sulfonate transport system ATP-binding protein [K15555; EC 7.6.2.14]
